Glycogen biosynthesis in Enterococcus gallinarum

Class: Glycan biosynthesis. Proteins placed by automatic annotation (unreviewed entries).

Member: glucose-1-phosphate adenylyltransferase (EC 2.7.7.27). Genes: glgC_2 (NCTC12360_01209, A0A376GXQ3)
  alpha-D-glucose 1-phosphate + ATP + H(+) = ADP-alpha-D-glucose + diphosphate [RHEA:12120]
Member: starch synthase (EC 2.4.1.21). Genes: glgA (NCTC12360_01207, A0A2K3QYL6)
  [(1->4)-alpha-D-glucosyl](n) + ADP-alpha-D-glucose = [(1->4)-alpha-D-glucosyl](n+1) + ADP + H(+) [RHEA:18189]
Other members. Genes: glgB (NCTC12360_01210, A0A376H0U3)
